Pathway: Nicotinate and nicotinamide metabolism - Thermobifida fusca
KEGG pathway tfu00760
Organism: Thermobifida fusca (Prokaryotes > Bacteria > Actinomycetota > Thermobifida)
Derived from the reference map by orthology, which does not show that the pathway is active here.
Class: Metabolism > Metabolism of cofactors and vitamins

NAD biosynthesis, aspartate => quinolinate => NAD (module M00115, partly present)
(1) L-Aspartate => Iminoaspartate. Reaction R00481 or R07410 or R07407. No gene is listed for this step.
(2) Iminoaspartate => Quinolinate. Quinolinate + 2 H2O + Orthophosphate <=> Iminoaspartate + Glycerone phosphate (R04292, EC 2.5.1.72). Catalysed by quinolinate synthase: Tfu_0575.
(3) Quinolinate => Nicotinate D-ribonucleotide. Reaction R03348. No gene is listed for this step.
(4) Nicotinate D-ribonucleotide <=> Deamino-NAD+. ATP + Nicotinate D-ribonucleotide <=> Diphosphate + Deamino-NAD+ (R03005, EC 2.7.7.18). Catalysed by nicotinate-nucleotide adenylyltransferase: Tfu_2171.
(5) Deamino-NAD+ => NAD+. ATP + Deamino-NAD+ + L-Glutamine + H2O <=> AMP + Diphosphate + NAD+ + L-Glutamate (R00257, EC 6.3.5.1). Catalysed by NAD+ synthase (glutamine-hydrolysing): Tfu_0983.

Further reactions
* Succinate semialdehyde => Succinate. Succinate semialdehyde + NAD+ + H2O <=> Succinate + NADH + H+ (R00713, EC 1.2.1.16). Catalysed by succinate-semialdehyde dehydrogenase / glutarate-semialdehyde dehydrogenase: Tfu_2590, Tfu_2949.
* Succinate semialdehyde => Succinate. Succinate semialdehyde + NADP+ + H2O <=> Succinate + NADPH + H+ (R00714, EC 1.2.1.16, 1.2.1.79). Catalysed by succinate-semialdehyde dehydrogenase / glutarate-semialdehyde dehydrogenase: Tfu_2590, Tfu_2949.
* Nicotinate D-ribonucleotide <=> Nicotinate. Nicotinate D-ribonucleotide + Diphosphate + ADP + Orthophosphate <=> Nicotinate + 5-Phospho-alpha-D-ribose 1-diphosphate + ATP + H2O + H+ (R01724, EC 6.3.4.21). Catalysed by nicotinate phosphoribosyltransferase: Tfu_2373.
* Nicotinate D-ribonucleotide => Nicotinate D-ribonucleoside. Nicotinate D-ribonucleotide + H2O <=> Nicotinate D-ribonucleoside + Orthophosphate (R03346, EC 3.1.3.5). Catalysed by 5'-nucleotidase: Tfu_1760.
* Nicotinate D-ribonucleoside <=> Nicotinate. Nicotinate D-ribonucleoside + Orthophosphate <=> Nicotinate + alpha-D-Ribose 1-phosphate + H+ (R02295, EC 2.4.2.1). Catalysed by purine-nucleoside phosphorylase: Tfu_2242.
* Deamino-NAD+ => Nicotinate D-ribonucleotide. Deamino-NAD+ + H2O <=> AMP + Nicotinate D-ribonucleotide (R03004, EC 3.6.1.22). Catalysed by NAD+ diphosphatase: Tfu_0527.
* Nicotinamide => Nicotinate. Nicotinamide + H2O <=> Nicotinate + Ammonia (R01268, EC 3.5.1.19). Catalysed by nicotinamidase/pyrazinamidase: Tfu_2374.
* NAD+ => Nicotinamide D-ribonucleotide. NAD+ + H2O <=> AMP + Nicotinamide D-ribonucleotide (R00103, EC 3.6.1.22). Catalysed by NAD+ diphosphatase: Tfu_0527.
* Nicotinamide D-ribonucleotide <=> NAD+. ATP + Nicotinamide D-ribonucleotide <=> Diphosphate + NAD+ (R00137, EC 2.7.7.18). Catalysed by nicotinate-nucleotide adenylyltransferase: Tfu_2171.
* NAD+ => NADP+. ATP + NAD+ <=> ADP + NADP+ (R00104, EC 2.7.1.23). Catalysed by NAD+ kinase: Tfu_2033.
* NAD+ => Nicotinamide. NAD+ + Histone N6-acetyl-L-lysine + H2O <=> Nicotinamide + Histone-L-lysine + O-Acetyl-ADP-ribose + H+ (R10633, EC 2.3.1.286). Catalysed by NAD-dependent protein deacetylase/lipoamidase: Tfu_1336.
* NAD+ => Nicotinamide. NAD+ + Protein N6-acetyl-L-lysine + H2O <=> Nicotinamide + Protein lysine + O-Acetyl-ADP-ribose + H+ (R10634, EC 2.3.1.286). Catalysed by NAD-dependent protein deacetylase/lipoamidase: Tfu_1336.
* Nicotinamide D-ribonucleotide => Nicotinate D-ribonucleotide. Nicotinamide D-ribonucleotide + H2O <=> Nicotinate D-ribonucleotide + Ammonia (R02322, EC 3.5.1.42). Catalysed by nicotinamide-nucleotide amidase: Tfu_0797.
* Nicotinamide D-ribonucleotide => Nicotinamide-beta-riboside. Nicotinamide D-ribonucleotide + H2O <=> Nicotinamide-beta-riboside + Orthophosphate (R02323, EC 3.1.3.5). Catalysed by 5'-nucleotidase: Tfu_1760.
* Nicotinamide-beta-riboside <=> Nicotinamide. Nicotinamide-beta-riboside + Orthophosphate <=> Nicotinamide + alpha-D-Ribose 1-phosphate (R02294, EC 2.4.2.1). Catalysed by purine-nucleoside phosphorylase: Tfu_2242.
